A KEGG organism pathway
Organism: Acinetobacter portensis (Prokaryotes > Bacteria > other Gammaproteobacteria > Acinetobacter)
Projected from a reference pathway through KEGG orthologs, so not all of it need apply to this organism.

[Reactions]
D-Glucose 1-phosphate => dTDP-glucose. dTTP + D-Glucose 1-phosphate <=> Diphosphate + dTDP-glucose (R02328, EC 2.7.7.24). Catalysed by glucose-1-phosphate thymidylyltransferase: rfbA (MZO21_10260).
dTDP-glucose => dTDP-4-oxo-6-deoxy-D-glucose. dTDP-glucose <=> dTDP-4-oxo-6-deoxy-D-glucose + H2O (R06513, EC 4.2.1.46). Catalysed by dTDP-glucose 4,6-dehydratase: rfbB (MZO21_10265).

This pathway is Acarbose and validamycin biosynthesis - Acinetobacter portensis.
KEGG pathway apot00525
Class: Metabolism > Biosynthesis of other secondary metabolites
